# Phenylalanine, tyrosine and tryptophan biosynthesis - Exiguobacterium acetylicum
KEGG pathway eace00400
Organism: Exiguobacterium acetylicum (Prokaryotes > Bacteria > Bacilli > Exiguobacterium)
Genes are placed on KEGG's reference pathway by orthology. The organism may not use every step.
Class: Metabolism > Amino acid metabolism

## Shikimate pathway, phosphoenolpyruvate + erythrose-4P => chorismate (module M00022, complete in this genome)
Step 1: Phosphoenolpyruvate + D-Erythrose 4-phosphate => 2-Dehydro-3-deoxy-D-arabino-heptonate 7-phosphate. Phosphoenolpyruvate + D-Erythrose 4-phosphate + H2O <=> 2-Dehydro-3-deoxy-D-arabino-heptonate 7-phosphate + Orthophosphate (R01826, EC 2.5.1.54). Catalysed by 3-deoxy-7-phosphoheptulonate synthase / chorismate mutase: KKI46_12360.
Step 2: 2-Dehydro-3-deoxy-D-arabino-heptonate 7-phosphate => 3-Dehydroquinate. 2-Dehydro-3-deoxy-D-arabino-heptonate 7-phosphate <=> 3-Dehydroquinate + Orthophosphate (R03083, EC 4.2.3.4). Catalysed by 3-dehydroquinate synthase: aroB (KKI46_10125).
Step 3: 3-Dehydroquinate <=> 3-Dehydroshikimate. 3-Dehydroquinate <=> 3-Dehydroshikimate + H2O (R03084, EC 4.2.1.10). Catalysed by 3-dehydroquinate dehydratase II: aroQ (KKI46_04890).
Step 4: 3-Dehydroshikimate <=> Shikimate. Shikimate + NADP+ <=> 3-Dehydroshikimate + NADPH + H+ (R02413, EC 1.1.1.25). Catalysed by shikimate dehydrogenase: aroE (KKI46_04230).
Step 5: Shikimate => Shikimate 3-phosphate. ATP + Shikimate <=> ADP + Shikimate 3-phosphate (R02412, EC 2.7.1.71). Catalysed by shikimate kinase: KKI46_04835.
Step 6: Shikimate 3-phosphate <=> 5-O-(1-Carboxyvinyl)-3-phosphoshikimate. Phosphoenolpyruvate + Shikimate 3-phosphate <=> Orthophosphate + 5-O-(1-Carboxyvinyl)-3-phosphoshikimate (R03460, EC 2.5.1.19). Catalysed by 3-phosphoshikimate 1-carboxyvinyltransferase: aroA (KKI46_10120).
Step 7: 5-O-(1-Carboxyvinyl)-3-phosphoshikimate => Chorismate. 5-O-(1-Carboxyvinyl)-3-phosphoshikimate <=> Chorismate + Orthophosphate (R01714, EC 4.2.3.5). Catalysed by chorismate synthase: aroC (KKI46_10130).

## Tryptophan biosynthesis, chorismate => tryptophan (module M00023, complete in this genome)
Step 1: Chorismate => Anthranilate. Chorismate + Ammonia <=> Anthranilate + Pyruvate + H2O (R00985, EC 4.1.3.27). Catalysed by anthranilate synthase component I: trpE (KKI46_05020); anthranilate synthase component II: KKI46_05025. Alternatively: Chorismate + L-Glutamine <=> Anthranilate + Pyruvate + L-Glutamate (R00986, EC 4.1.3.27). Catalysed by anthranilate synthase component I: trpE; anthranilate synthase component II: KKI46_05025.
Step 2: Anthranilate <=> N-(5-Phospho-D-ribosyl)anthranilate. N-(5-Phospho-D-ribosyl)anthranilate + Diphosphate <=> Anthranilate + 5-Phospho-alpha-D-ribose 1-diphosphate (R01073, EC 2.4.2.18). Catalysed by anthranilate phosphoribosyltransferase: trpD (KKI46_05030).
Step 3: N-(5-Phospho-D-ribosyl)anthranilate <=> 1-(2-Carboxyphenylamino)-1-deoxy-D-ribulose 5-phosphate (R03509, EC 5.3.1.24). Catalysed by phosphoribosylanthranilate isomerase: KKI46_05040.
Step 4: 1-(2-Carboxyphenylamino)-1-deoxy-D-ribulose 5-phosphate <=> Indoleglycerol phosphate. 1-(2-Carboxyphenylamino)-1-deoxy-D-ribulose 5-phosphate <=> Indoleglycerol phosphate + CO2 + H2O (R03508, EC 4.1.1.48). Catalysed by indole-3-glycerol phosphate synthase: trpC (KKI46_05035).
Step 5: Indoleglycerol phosphate <=> L-Tryptophan. L-Serine + Indoleglycerol phosphate <=> L-Tryptophan + D-Glyceraldehyde 3-phosphate + H2O (R02722, EC 4.2.1.20). Catalysed by tryptophan synthase alpha chain: trpA (KKI46_05050); tryptophan synthase beta chain: trpB (KKI46_05045).

## Further reactions
  Chorismate <=> Prephenate (R01715, EC 5.4.99.5). Catalysed by 3-deoxy-7-phosphoheptulonate synthase / chorismate mutase: KKI46_12360.
  Prephenate => Phenylpyruvate. Prephenate <=> Phenylpyruvate + H2O + CO2 (R01373, EC 4.2.1.51, 4.2.1.91). Catalysed by cyclohexadienyl dehydratase: KKI46_06475, KKI46_06480.
  Phenylpyruvate <=> L-Phenylalanine. L-Phenylalanine + 2-Oxoglutarate <=> Phenylpyruvate + L-Glutamate (R00694, EC 2.6.1.1, 2.6.1.9). Catalysed by aspartate aminotransferase: KKI46_10025; histidinol-phosphate aminotransferase: KKI46_12960.
  3-(4-Hydroxyphenyl)pyruvate <=> L-Tyrosine. L-Tyrosine + 2-Oxoglutarate <=> 3-(4-Hydroxyphenyl)pyruvate + L-Glutamate (R00734, EC 2.6.1.1, 2.6.1.9). Catalysed by aspartate aminotransferase: KKI46_10025; histidinol-phosphate aminotransferase: KKI46_12960.
  L-Arogenate => L-Phenylalanine. L-Arogenate <=> L-Phenylalanine + H2O + CO2 (R00691, EC 4.2.1.51, 4.2.1.91). Catalysed by cyclohexadienyl dehydratase: KKI46_06475, KKI46_06480.
  Indoleglycerol phosphate <=> Indole. Indoleglycerol phosphate <=> Indole + D-Glyceraldehyde 3-phosphate (R02340, EC 4.2.1.20). Catalysed by tryptophan synthase alpha chain: trpA; tryptophan synthase beta chain: trpB.
  Indole => L-Tryptophan. L-Serine + Indole <=> L-Tryptophan + H2O (R00674, EC 4.2.1.20). Catalysed by tryptophan synthase alpha chain: trpA; tryptophan synthase beta chain: trpB.
  L-Phenylalanine <=> Phenylpyruvate. L-Phenylalanine + H2O + NAD+ <=> Phenylpyruvate + Ammonia + NADH + H+ (R00688, EC 1.4.1.20). Catalysed by phenylalanine dehydrogenase: KKI46_02245.
  L-Phenylalanine => L-Tyrosine. Tetrahydrobiopterin + L-Phenylalanine + Oxygen <=> Dihydrobiopterin + L-Tyrosine + H2O (R01795, EC 1.14.16.1). Catalysed by phenylalanine-4-hydroxylase: KKI46_05695.
  3-(4-Hydroxyphenyl)pyruvate <=> L-Tyrosine. L-Tyrosine + H2O + NAD+ <=> 3-(4-Hydroxyphenyl)pyruvate + Ammonia + NADH + H+ (R09830, EC 1.4.1.20). Catalysed by phenylalanine dehydrogenase: KKI46_02245.

## Modules complete in this genome
  Shikimate pathway, phosphoenolpyruvate + erythrose-4P => chorismate (M00022)
  Tryptophan biosynthesis, chorismate => tryptophan (M00023)
